Enzyme classification > EC_1 oxidoreductases > EC_1.1 oxidoreductase acting on CH-OH group of donor
Medicago truncatula, MapMan bin assignment (PLAZA 5.0)

Identifier: 50.1.1
Parent bin: Enzyme classification > EC_1 oxidoreductases

Genes assigned to this bin (124):
- Medtr1g025950
- Medtr5g031180
- Medtr3g068175
- Medtr0374s0050
- Medtr7g021825
- Medtr4g036845
- Medtr3g009880
- Medtr8g092630
- Medtr8g031900
- Medtr5g031250
- Medtr2g062840
- Medtr4g091170
- Medtr8g031960
- Medtr8g070095
- Medtr8g102470
- Medtr4g094520
- Medtr2g031600
- Medtr3g101500
- Medtr7g063260
- Medtr8g068190
- Medtr7g070500
- Medtr6g017205
- Medtr7g021680
- Medtr5g097900
- Medtr4g094478
- Medtr3g083130
- Medtr6g073110
- Medtr8g031910
- Medtr8g032000
- Medtr4g094480
- Medtr5g031190
- Medtr3g068065
- Medtr7g021850
- Medtr2g031590
- Medtr4g021410
- Medtr4g087460
- Medtr8g031630
- Medtr2g031560
- Medtr4g115300
- Medtr7g063270
- Medtr5g097910
- Medtr7g115010
- Medtr7g114990
- Medtr2g031460
- Medtr7g063330
- Medtr8g096060
- Medtr2g009820
- Medtr8g070115
- Medtr6g005470
- Medtr5g083430
- Medtr5g031305
- Medtr8g031600
- Medtr6g069685
- Medtr4g094498
- Medtr8g088900
- Medtr5g031290
- Medtr7g063390
- Medtr4g094518
- Medtr7g063360
- Medtr3g009760
- Medtr5g097940
- Medtr2g009810
- Medtr6g021915
- Medtr7g063580
- Medtr3g009820
- Medtr5g031360
- Medtr5g031230
- Medtr4g072360
- Medtr7g076665
- Medtr8g031940
- Medtr4g072350
- Medtr1g102750
- Medtr3g068085
- Medtr3g098470
- Medtr7g076655
- Medtr4g021350
- Medtr4g094488
- Medtr8g031990
- Medtr8g032030
- Medtr8g031850
- Medtr4g094515
- Medtr4g021450
- Medtr3g079320
- Medtr7g114980
- Medtr8g031980
- Medtr4g057990
- Medtr7g106800
- Medtr5g077070
- Medtr2g031510
- Medtr7g063320
- Medtr4g088355
- Medtr5g062280
- Medtr4g091200
- Medtr4g091150
- Medtr7g021820
- Medtr7g032630
- Medtr4g094492
- Medtr5g031310
- Medtr5g031390
- Medtr8g031650
- Medtr4g094418
- Medtr1g031180
- Medtr1g076830
- Medtr1g026540
- Medtr3g009850
- Medtr2g031420
- Medtr7g114970
- Medtr5g031430
- Medtr3g068070
- Medtr2g023590
- Medtr3g068155
- Medtr5g031300
- Medtr8g031610
- Medtr8g032020
- Medtr2g031390
- Medtr4g064883
- Medtr4g094495
- Medtr8g032010
- Medtr2g031490
- Medtr5g031210
- Medtr7g076660
- Medtr4g072320
- Medtr4g091190
- Medtr4g064887
